Arginine and proline metabolism - Sorghum bicolor (sorghum)
KEGG pathway sbi00330
Organism: Sorghum bicolor (sorghum) (Eukaryotes > Plants > Monocots > Grass family)
Genes are placed on KEGG's reference pathway by orthology. The organism may not use every step.
Class: Metabolism > Amino acid metabolism

## Proline metabolism (module M00972, complete in this genome)
Step 1: L-Ornithine <=> L-Glutamate 5-semialdehyde. L-Ornithine + 2-Oxoglutarate <=> L-Glutamate 5-semialdehyde + L-Glutamate (R00667, EC 2.6.1.13). Catalysed by ornithine--oxo-acid transaminase: 8062211.
Step 2: L-Glutamate 5-semialdehyde <=> (S)-1-Pyrroline-5-carboxylate. L-Glutamate 5-semialdehyde <=> (S)-1-Pyrroline-5-carboxylate + H2O (R03314). Non-enzymatic.
Step 3: (S)-1-Pyrroline-5-carboxylate <=> L-Proline. L-Proline + NAD+ <=> (S)-1-Pyrroline-5-carboxylate + NADH + H+ (R01248, EC 1.5.1.2). Catalysed by pyrroline-5-carboxylate reductase: 8081331. Alternatively: L-Proline + NADP+ <=> (S)-1-Pyrroline-5-carboxylate + NADPH + H+ (R01251, EC 1.5.1.2). Catalysed by pyrroline-5-carboxylate reductase: 8081331.
Step 4: L-Proline => (S)-1-Pyrroline-5-carboxylate. L-Proline + Quinone <=> (S)-1-Pyrroline-5-carboxylate + Hydroquinone (R01253, EC 1.5.5.2). Catalysed by proline dehydrogenase: 8058116.

## Proline biosynthesis, glutamate => proline (module M00015, complete in this genome)
Step 1: L-Glutamate => L-Glutamyl 5-phosphate. ATP + L-Glutamate <=> ADP + L-Glutamyl 5-phosphate (R00239, EC 2.7.2.11). Catalysed by delta-1-pyrroline-5-carboxylate synthetase: 110430201, 110433516.
Step 2: L-Glutamyl 5-phosphate => L-Glutamate 5-semialdehyde. L-Glutamate 5-semialdehyde + Orthophosphate + NADP+ <=> L-Glutamyl 5-phosphate + NADPH + H+ (R03313, EC 1.2.1.41). Catalysed by delta-1-pyrroline-5-carboxylate synthetase: 110430201, 110433516.
Step 3: L-Glutamate 5-semialdehyde <=> (S)-1-Pyrroline-5-carboxylate. L-Glutamate 5-semialdehyde <=> (S)-1-Pyrroline-5-carboxylate + H2O (R03314). Non-enzymatic.
Step 4: (S)-1-Pyrroline-5-carboxylate <=> L-Proline. Reaction R01251 (8081331), as in step 3 of module M00972.

## Polyamine biosynthesis, arginine => ornithine => putrescine (module M00134, complete in this genome)
Step 1: L-Arginine => L-Ornithine. L-Arginine + H2O <=> L-Ornithine + Urea (R00551, EC 3.5.3.1). Catalysed by arginase: 8057337.
Step 2: L-Ornithine => Putrescine. L-Ornithine <=> Putrescine + CO2 (R00670, EC 4.1.1.17). Catalysed by ornithine decarboxylase: 8054989, 8054990, 8054995, 8058625, 8077429.

## Polyamine biosynthesis, arginine => agmatine => putrescine => spermidine (module M00133, partly present)
Step 1: L-Arginine => Agmatine. L-Arginine <=> Agmatine + CO2 (R00566, EC 4.1.1.19). Catalysed by arginine decarboxylase: 8068388.
Step 2: Agmatine => Putrescine. Reaction R01157. No gene is listed for this step.
Step 3: New starting compound: S-Adenosyl-L-methionine => S-Adenosylmethioninamine. S-Adenosyl-L-methionine + H+ <=> S-Adenosylmethioninamine + CO2 (R00178, EC 4.1.1.50). Catalysed by S-adenosylmethionine decarboxylase: 8059669, 8060272, 8075884.
Step 4: S-Adenosylmethioninamine + Putrescine => Spermidine. S-Adenosylmethioninamine + Putrescine <=> 5'-Methylthioadenosine + Spermidine (R01920, EC 2.5.1.16). Catalysed by spermidine synthase: 110432894, 8058858, 8078343, 8085223.

## Further reactions
- N4-Acetylaminobutanal => 4-Acetamidobutanoate. N4-Acetylaminobutanal + NAD+ + H2O <=> 4-Acetamidobutanoate + NADH + H+ (R05050, EC 1.2.1.3). Catalysed by aldehyde dehydrogenase (NAD+): 110430835, 110434959, 8078880, 8079744, 8079901, 8083334; aldehyde dehydrogenase family 7 member A1: 8080995.
- L-Glutamate 5-semialdehyde => L-Glutamate. L-Glutamate 5-semialdehyde + NADP+ + H2O <=> L-Glutamate + NADPH + H+ (R13148, EC 1.2.1.88). Catalysed by 1-pyrroline-5-carboxylate dehydrogenase: 8068986.
- L-Arginine => N(omega)-Hydroxyarginine. L-Arginine + Oxygen + NADPH + H+ <=> N(omega)-Hydroxyarginine + NADP+ + H2O (R00558, EC 1.14.13.39). Catalysed by nitric oxide-associated protein 1, plant: 8066480.
- N(omega)-Hydroxyarginine => Nitric oxide. NADPH + 2 N(omega)-Hydroxyarginine + 2 Oxygen + H+ <=> NADP+ + 2 Nitric oxide + 2 L-Citrulline + 2 H2O (R00111, EC 1.14.13.39). Catalysed by nitric oxide-associated protein 1, plant: 8066480.
- 4-Guanidinobutanamide => 4-Guanidinobutanoate. 4-Guanidinobutanamide + H2O <=> 4-Guanidinobutanoate + Ammonia (R03180, EC 3.5.1.4). Catalysed by amidase: 8062792, 8079206, 8080676, 8080677, 8080678, 8083454, 8083455.
- Agmatine => N-Carbamoylputrescine. Agmatine + H2O <=> N-Carbamoylputrescine + Ammonia (R01416, EC 3.5.3.12). Catalysed by agmatine deiminase: 8073557.
- N-Carbamoylputrescine => Putrescine. N-Carbamoylputrescine + H2O <=> Putrescine + CO2 + Ammonia (R01152, EC 3.5.1.53). Catalysed by N-carbamoylputrescine amidase: 8059630.
- 4-Aminobutyraldehyde => 4-Aminobutanoate. 4-Aminobutyraldehyde + NADP+ + H2O <=> 4-Aminobutanoate + NADPH + H+ (R01986, EC 1.2.1.3). Catalysed by aldehyde dehydrogenase (NAD+): 110430835, 110434959, 8078880, 8079744, 8079901, 8083334; aldehyde dehydrogenase family 7 member A1: 8080995.
- 4-Aminobutyraldehyde => 4-Aminobutanoate. 4-Aminobutyraldehyde + NAD+ + H2O <=> 4-Aminobutanoate + NADH + H+ (R02549, EC 1.2.1.3). Catalysed by aldehyde dehydrogenase (NAD+): 110430835, 110434959, 8078880, 8079744, 8079901, 8083334; aldehyde dehydrogenase family 7 member A1: 8080995.
- Spermidine => 4-Aminobutyraldehyde. Spermidine + Oxygen + H2O <=> 1,3-Diaminopropane + 4-Aminobutyraldehyde + Hydrogen peroxide (R01914, EC 1.5.3.14). Catalysed by polyamine oxidase: 110429801, 8085037.
- Spermine => Spermidine. Spermine + Oxygen + H2O <=> Spermidine + 3-Aminopropanal + Hydrogen peroxide (R09076, EC 1.5.3.16, 1.5.3.17). Catalysed by spermine oxidase: 8059172; polyamine oxidase: 110429801, 8085037; polyamine oxidase: 8074727, 8082588, 8082590.
- Spermidine => Putrescine. Spermidine + Oxygen + H2O <=> Putrescine + 3-Aminopropanal + Hydrogen peroxide (R09077, EC 1.5.3.17). Catalysed by polyamine oxidase: 8074727, 8082588, 8082590.
- L-Glutamate 5-semialdehyde => L-Glutamate. L-Glutamate 5-semialdehyde + NAD+ + H2O <=> L-Glutamate + NADH + H+ (R00245, EC 1.2.1.88). Catalysed by 1-pyrroline-5-carboxylate dehydrogenase: 8068986.
- (S)-1-Pyrroline-5-carboxylate => L-Glutamate. (S)-1-Pyrroline-5-carboxylate + NAD+ + 2 H2O <=> L-Glutamate + NADH + H+ (R00707, EC 1.2.1.88). Catalysed by 1-pyrroline-5-carboxylate dehydrogenase: 8068986.
- L-Proline => Hydroxyproline. L-Proline + 2-Oxoglutarate + Oxygen <=> Hydroxyproline + Succinate + CO2 (R01252, EC 1.14.11.2). Catalysed by prolyl 4-hydroxylase: 8055347, 8061140, 8064925, 8065808, 8067232, 8075083, 8077026, 8078803, 8085780, 8085904.
- L-1-Pyrroline-3-hydroxy-5-carboxylate => Hydroxyproline. Hydroxyproline + NAD+ <=> L-1-Pyrroline-3-hydroxy-5-carboxylate + NADH + H+ (R03291, EC 1.5.1.2). Catalysed by pyrroline-5-carboxylate reductase: 8081331.
- L-1-Pyrroline-3-hydroxy-5-carboxylate => Hydroxyproline. Hydroxyproline + NADP+ <=> L-1-Pyrroline-3-hydroxy-5-carboxylate + NADPH + H+ (R03293, EC 1.5.1.2). Catalysed by pyrroline-5-carboxylate reductase: 8081331.
- L-4-Hydroxyglutamate semialdehyde => L-erythro-4-Hydroxyglutamate. L-erythro-4-Hydroxyglutamate + NADH + H+ <=> L-4-Hydroxyglutamate semialdehyde + NAD+ + H2O (R05051, EC 1.2.1.88). Catalysed by 1-pyrroline-5-carboxylate dehydrogenase: 8068986.
- L-erythro-4-Hydroxyglutamate => (4R)-4-Hydroxy-2-oxoglutarate. L-erythro-4-Hydroxyglutamate + 2-Oxoglutarate <=> (4R)-4-Hydroxy-2-oxoglutarate + L-Glutamate (R05052, EC 2.6.1.1). Catalysed by aspartate aminotransferase, chloroplastic: 110434826; aspartate aminotransferase, cytoplasmic: 110433801; aspartate aminotransferase, mitochondrial: 110435098.
- L-1-Pyrroline-3-hydroxy-5-carboxylate => L-erythro-4-Hydroxyglutamate. L-1-Pyrroline-3-hydroxy-5-carboxylate + NAD+ + 2 H2O <=> L-erythro-4-Hydroxyglutamate + NADH + H+ (R04444, EC 1.2.1.88). Catalysed by 1-pyrroline-5-carboxylate dehydrogenase: 8068986.
- L-1-Pyrroline-3-hydroxy-5-carboxylate => L-erythro-4-Hydroxyglutamate. L-1-Pyrroline-3-hydroxy-5-carboxylate + NADP+ + 2 H2O <=> L-erythro-4-Hydroxyglutamate + NADPH + H+ (R04445, EC 1.2.1.88). Catalysed by 1-pyrroline-5-carboxylate dehydrogenase: 8068986.
- Peptide => L-Proline. Peptide + H2O <=> L-Proline + Peptide (R00135, EC 3.4.11.5). Catalysed by proline iminopeptidase: 8082965.

## Modules complete in this genome
- Polyamine biosynthesis, arginine => ornithine => putrescine (M00134)
- Proline biosynthesis, glutamate => proline (M00015)
- Proline degradation, proline => glutamate (M00970)
- Proline metabolism (M00972)
